Organism: Paenibacillus dendrobii. Proteins placed by automatic annotation (unreviewed entries).

Sub-pathway: D-glyceraldehyde 3-phosphate and glycerone phosphate from D-glucose
Step 2 of 4: glucose-6-phosphate isomerase (EC 5.3.1.9). Genes: pgi (GRF59_12160, A0A7X3II55)
  alpha-D-glucose 6-phosphate = beta-D-fructose 6-phosphate [RHEA:11816]
Step 3 of 4: 6-phosphofructokinase (EC 2.7.1.11). Genes: pfkA (GRF59_09165, A0A7X3LI03)
  beta-D-fructose 6-phosphate + ATP = beta-D-fructose 1,6-bisphosphate + ADP + H(+) [RHEA:16109]
Step 4 of 4: fructose-bisphosphate aldolase (EC 4.1.2.13). Genes: fda (GRF59_09940, A0A7X3LH75)
  beta-D-fructose 1,6-bisphosphate = D-glyceraldehyde 3-phosphate + dihydroxyacetone phosphate [RHEA:14729]

Sub-pathway: D-glyceraldehyde 3-phosphate from glycerone phosphate
Step 1 of 1: triose-phosphate isomerase (EC 5.3.1.1). Genes: tpiA (GRF59_28540, A0A7X3IQ44)
  D-glyceraldehyde 3-phosphate = dihydroxyacetone phosphate [RHEA:18585]

Sub-pathway: pyruvate from D-glyceraldehyde 3-phosphate
Step 2 of 5: phosphoglycerate kinase (EC 2.7.2.3). Genes: pgk (GRF59_28535, A0A7X3IPT2)
  (2R)-3-phosphoglycerate + ATP = (2R)-3-phospho-glyceroyl phosphate + ADP [RHEA:14801]
Step 3 of 5: phosphoglycerate mutase (2,3-diphosphoglycerate-dependent) (EC 5.4.2.11); phosphoglycerate mutase (2,3-diphosphoglycerate-independent) (EC 5.4.2.12). Genes: gpmI (GRF59_28545, A0A7X3IP55), gpmA (GRF59_24670, A0A7X3LJ41)
  (2R)-2-phosphoglycerate = (2R)-3-phosphoglycerate [RHEA:15901]
Step 4 of 5: phosphopyruvate hydratase (EC 4.2.1.11). Genes: eno (GRF59_28550, A0A7X3IQ07)
  (2R)-2-phosphoglycerate = phosphoenolpyruvate + H2O [RHEA:10164]
Step 5 of 5: pyruvate kinase (EC 2.7.1.40). Genes: pyk (GRF59_10270, A0A7X3LHX8)
  pyruvate + ATP = phosphoenolpyruvate + ADP + H(+) [RHEA:18157]

Pathway: glycolysis (carbohydrate degradation) in Paenibacillus dendrobii.
